# Enzyme classification > EC_1 oxidoreductases > EC_1.18 oxidoreductase acting on iron-sulfur protein as donor

Organism: Glycine max
Source: MapMan bin assignment (PLAZA 5.0)

Genes assigned to this bin (2):
- LOC100789291 (ferredoxin--NADP reductase, root isozyme, chloroplastic-like)
- LOC100807968 (ferredoxin--NADP reductase, root isozyme, chloroplastic-like)

Identifier: 50.1.17
Parent bin: Enzyme classification > EC_1 oxidoreductases
